# Taurine and hypotaurine metabolism - Paraburkholderia xenovorans LB400
KEGG pathway bxb00430
Organism: Paraburkholderia xenovorans LB400 (Prokaryotes > Bacteria > Betaproteobacteria > Paraburkholderia)
Derived from the reference map by orthology, which does not show that the pathway is active here.
Class: Metabolism > Metabolism of other amino acids

Phosphate acetyltransferase-acetate kinase pathway, acetyl-CoA => acetate (module M00579, complete in this genome):
Step 1: Acetyl-CoA <=> Acetyl phosphate. Acetyl-CoA + Orthophosphate <=> CoA + Acetyl phosphate (R00230, EC 2.3.1.8). Catalysed by phosphate acetyltransferase: pta (DR64_6021), DR64_5697, DR64_8372.
Step 2: Acetyl phosphate <=> Acetate. ATP + Acetate <=> ADP + Acetyl phosphate (R00315, EC 2.7.2.1). Catalysed by acetate kinase: ackA (DR64_6653), ackA (DR64_5696), ackA (DR64_8373).

Further reactions:
* L-Cysteate => Taurine. L-Cysteate <=> Taurine + CO2 (R01682, EC 4.1.1.15). Catalysed by glutamate decarboxylase: DR64_1503, DR64_7895.
* Sulfoacetaldehyde => Acetyl phosphate + Sulfite. Sulfoacetaldehyde + Orthophosphate <=> Acetyl phosphate + Sulfite (R05651, EC 2.3.3.15). Catalysed by sulfoacetaldehyde acetyltransferase: xsc (DR64_6022).
* Sulfoacetate => Sulfoacetyl-CoA. Sulfoacetate + CoA + ATP <=> Sulfoacetyl-CoA + AMP + Diphosphate (R13030, EC 6.2.1.-). Catalysed by sulfoacetate-CoA ligase: DR64_6033.
* Sulfoacetyl-CoA => Sulfoacetaldehyde. Sulfoacetaldehyde + CoA + NADP+ <=> Sulfoacetyl-CoA + NADPH + H+ (R09557, EC 1.2.1.81). Catalysed by sulfoacetaldehyde dehydrogenase: DR64_6032.
* L-Glutamate => 2-Oxoglutarate. L-Glutamate + NAD+ + H2O <=> 2-Oxoglutarate + Ammonia + NADH + H+ (R00243, EC 1.4.1.2). Catalysed by glutamate dehydrogenase: DR64_6164.
* Taurine => Sulfoacetaldehyde. Taurine + H2O + 2 Ferricytochrome c <=> Sulfoacetaldehyde + Ammonia + 2 Ferrocytochrome c + 2 H+ (R01685, EC 1.4.2.-). Catalysed by taurine dehydrogenase small subunit: DR64_6015; taurine dehydrogenase large subunit: DR64_6016.
* Taurine => 5-L-Glutamyl-taurine. (5-L-Glutamyl)-peptide + Taurine <=> Peptide + 5-L-Glutamyl-taurine (R01687, EC 2.3.2.2). Catalysed by gamma-glutamyltranspeptidase / glutathione hydrolase: ggt (DR64_5960), ggt (DR64_2812), ggt (DR64_3469).
* 3-Sulfino-L-alanine => Hypotaurine. 3-Sulfino-L-alanine <=> Hypotaurine + CO2 (R02466, EC 4.1.1.15). Catalysed by glutamate decarboxylase: DR64_1503, DR64_7895.

Compounds on the reference map, across all species:
Pyruvate; Acetyl-CoA; L-Glutamate; 2-Oxoglutarate; Acetate; L-Alanine; Acetaldehyde; Sulfite; L-Cysteine; Acetyl phosphate; Taurine; L-Cysteate; Hypotaurine; Sulfoacetaldehyde; 3-Sulfino-L-alanine; Cysteamine; Taurocyamine; N-Phosphotaurocyamine; Taurocholate; 2-Hydroxyethanesulfonate; 5-L-Glutamyl-taurine; Aminoacetaldehyde; Sulfoacetate; Sulfoacetyl-CoA

Modules complete in this genome:
* Phosphate acetyltransferase-acetate kinase pathway, acetyl-CoA => acetate (M00579)

Related pathways:
* Cysteine and methionine metabolism; Cyanoamino acid metabolism; Glutathione metabolism; Pyruvate metabolism; Sulfur metabolism
